# Valine, leucine and isoleucine degradation - Maribacter litopenaei
KEGG pathway mlio00280
Organism: Maribacter litopenaei (Prokaryotes > Bacteria > Bacteroidota > Maribacter)
Derived from the reference map by orthology, which does not show that the pathway is active here.
Only part of this genome's gene assignments is listed here.
Class: Metabolism > Amino acid metabolism

[Reactions]
Enzyme N6-(dihydrolipoyl)lysine => Enzyme N6-(lipoyl)lysine. Enzyme N6-(dihydrolipoyl)lysine + NAD+ <=> Enzyme N6-(lipoyl)lysine + NADH + H+ (R07618, EC 1.8.1.4). Catalysed by dihydrolipoyl dehydrogenase: lpdA (NYZ99_07970), lpdA (NYZ99_12895).
(R)-Methylmalonyl-CoA <=> Succinyl-CoA (R00833, EC 5.4.99.2). Catalysed by methylmalonyl-CoA mutase: NYZ99_00935.
